Prostaglandin biosynthesis in Eudyptes chrysocome

Class: Lipid metabolism. Proteins placed by automatic annotation (unreviewed entries).

Member. Genes: PTGS1 (FQV12_0007044, A0A8J4KNZ5)
  (9Z,12Z)-octadecadienoate + AH2 + O2 = (9R)-hydroxy-(10E,12Z)-octadecadienoate + A + H2O [RHEA:75447]
  (9Z,12Z)-octadecadienoate + AH2 + O2 = (9S)-hydroxy-(10E,12Z)-octadecadienoate + A + H2O [RHEA:75459]
  (9Z,12Z)-octadecadienoate + AH2 + O2 = (13S)-hydroxy-(9Z,11E)-octadecadienoate + A + H2O [RHEA:75451]
  (9Z,12Z)-octadecadienoate + AH2 + O2 = (13R)-hydroxy-(9Z,11E)-octadecadienoate + A + H2O [RHEA:75455]
